Urate degradation in Astyanax mexicanus

Class: Purine metabolism. Proteins placed by automatic annotation (unreviewed entries).

Sub-pathway: (S)-allantoin from urate
Step 1 of 3: factor independent urate hydroxylase (EC 1.7.3.3). Genes: ENSAMXG00000017383.2 (W5LDH9)
  urate + O2 + H2O = 5-hydroxyisourate + H2O2 [RHEA:21368]
Step 3 of 3: 2-oxo-4-hydroxy-4-carboxy-5-ureidoimidazoline decarboxylase (EC 4.1.1.97). Genes: ENSAMXG00000014396.2 (W5L4Q4)
  5-hydroxy-2-oxo-4-ureido-2,5-dihydro-1H-imidazole-5-carboxylate + H(+) = (S)-allantoin + CO2 [RHEA:26301]
